Selenocysteinyl-tRNA(Sec) biosynthesis in Streptomyces tirandamycinicus

Class: Aminoacyl-tRNA biosynthesis. Proteins placed by automatic annotation (unreviewed entries).

Sub-pathway: L-seryl-tRNA(Sec) from L-serine and tRNA(Sec)
Step 1 of 1: serine--tRNA ligase (EC 6.1.1.11). Genes: serS (DDW44_14725, A0A2S1SU09)
  tRNA(Sec) + L-serine + ATP = L-seryl-tRNA(Sec) + AMP + diphosphate + H(+) [RHEA:42580]
  tRNA(Ser) + L-serine + ATP = L-seryl-tRNA(Ser) + AMP + diphosphate + H(+) [RHEA:12292]
